Pathway: Virion - Hepatitis viruses - Rousettus aegyptiacus (Egyptian rousette)
KEGG pathway ray03272
Organism: Rousettus aegyptiacus (Egyptian rousette) (Eukaryotes > Animals > Mammals > Chiroptera)
Projected from a reference pathway through KEGG orthologs, so not all of it need apply to this organism.
Class: Genetic Information Processing > Information processing in viruses

Genes:
- DPP4 (107511738): dipeptidyl peptidase 4 isoform X1 [K01278; EC 3.4.14.5]
- EGFR (107498193): epidermal growth factor receptor isoform X1 [K04361; EC 2.7.10.1]
- CLDN6 (107498751): claudin-6 [K06087]
- CLDN9 (107498752): claudin-9 [K06087]
- CLDN14 (107499363): claudin-14 [K06087]
- CLDN11 (107501415): claudin-11 [K06087]
- CLDN23 (107504122): claudin-23 [K06087]
- CLDN1 (107505909): claudin-1 [K06087]
- CLDN16 (107505910): LOW QUALITY PROTEIN: claudin-16 [K06087]
- CLDN19 (107508295): claudin-19 [K06087]
- CLDN34 (107508356): claudin-34 [K06087]
- CLDN7 (107509520): claudin-7 [K06087]
- CLDN3 (107511769): claudin-3 [K06087]
- CLDN15 (107511775): claudin-15 isoform X1 [K06087]
- CLDN4 (107511819): claudin-4 [K06087]
- CLDN2 (107512748): claudin-2 [K06087]
- CLDN25 (107512950): putative claudin-25 [K06087]
- CLDN12 (107513220): claudin-12 [K06087]
- CLDN18 (107513948): claudin-18 isoform X1 [K06087]
- CLDN20 (107516513): claudin-20 [K06087]
- CLDN10 (107517656): claudin-10 isoform X1 [K06087]
- CLDN8 (107519525): claudin-8 [K06087]
- CLDN17 (107519551): claudin-17 [K06087]
- CLDN22 (107519631): claudin-22-like [K06087]
- 107519632: putative claudin-24 [K06087]
- CLDN5 (107521847): claudin-5 [K06087]
- OCLN (107498712): occludin [K06088]
- HSPG2 (107513054): basement membrane-specific heparan sulfate proteoglycan core protein isoform X1 [K06255]
- CD9 (107519831): CD9 antigen [K06460]
- CD63 (107521263): CD63 antigen [K06497]
- CD81 (107513157): CD81 antigen [K06508]
- LAMP2 (107498693): lysosome-associated membrane glycoprotein 2 isoform X1 [K06528]
- LAMP1 (107514339): lysosome-associated membrane glycoprotein 1 [K06528]
- EPCAM (107509555): epithelial cell adhesion molecule [K06737]
- TSG101 (107504805): tumor susceptibility gene 101 protein [K12183]
- CHMP4A (107498026): LOW QUALITY PROTEIN: charged multivesicular body protein 4a [K12194]
- CHMP4B (107519496): charged multivesicular body protein 4b [K12194]
- VPS4B (107503919): vacuolar protein sorting-associated protein 4B [K12196]
- VPS4A (107520709): vacuolar protein sorting-associated protein 4A isoform X1 [K12196]
- CHMP1B (107497718): charged multivesicular body protein 1b [K12197]
- CHMP1A (107502119): charged multivesicular body protein 1a [K12197]
- 107520764: charged multivesicular body protein 1b-2-like isoform X1 [K12197]
- PDCD6IP (107517728): programmed cell death 6-interacting protein isoform X1 [K12200]
- LDLR (107515081): low-density lipoprotein receptor [K12473]
- SCARB1 (107502546): scavenger receptor class B member 1 isoform X1 [K13885]
- SLC10A1 (107503245): LOW QUALITY PROTEIN: sodium/bile acid cotransporter [K14341]
- CHMP7 (107509210): charged multivesicular body protein 7 isoform X1 [K15053]
- IST1 (107520530): vacuolar protein sorting-associated protein IST1 [K19476]
- TGOLN2 (107506263): trans-Golgi network integral membrane protein [K27870]
